Organism: Stappia sediminis. Proteins placed by automatic annotation (unreviewed entries).

Member: 3-hydroxyacyl-CoA dehydrogenase (EC 1.1.1.35). Genes: GR183_15645 (A0A7X3LWI7), GR183_13505 (A0A7X3S8L4)
  a (3S)-3-hydroxyacyl-CoA + NAD(+) = a 3-oxoacyl-CoA + NADH + H(+) [RHEA:22432]

Pathway: fatty acid beta-oxidation (lipid metabolism) in Stappia sediminis.
